Homocysteine biosynthesis

Organism: Oryza punctata
Source: Plant Reactome R-OPU-1119450; GO: obsolete homocysteine biosynthetic process (GO:0071268)

Inferred computationally, by protein orthology, from the curated rice pathway; names of forms and residue numbers follow that pathway's proteins.

Part of: Amino acid biosynthesis

Steps:

Reaction 1: Homoserine O-acetyltransferase
Reaction: homoserine + Ac-CoA → O-acetyl-L-homoserine + CoA-SH
Takes place in: cytosol
Catalysed by: homoserine O-acetyltransferase, homoserine O-acetyltransferase activity (EC 2.3.1.31)
Where:
  homoserine = L-homoserine
  Ac-CoA = acetyl-CoA(4-)
  CoA-SH = coenzyme A(4-)
  homoserine O-acetyltransferase = any of OPUNC02G27130, OPUNC01G23980

Participating genes (2): OPUNC01G23980, OPUNC02G27130